# Terpenoid backbone biosynthesis - Neoundibacterium parvum
KEGG pathway upv00900
Organism: Neoundibacterium parvum (Prokaryotes > Bacteria > Betaproteobacteria > Neoundibacterium)
Derived from the reference map by orthology, which does not show that the pathway is active here.
Class: Metabolism > Metabolism of terpenoids and polyketides

Terpenoids, also known as isoprenoids, are a large class of natural products consisting of isoprene (C5) units. There are two biosynthetic pathways, the mevalonate pathway and the non-mevalonate pathway or the MEP/DOXP pathway, for the terpenoid building blocks: isopentenyl diphosphate (IPP) and dimethylallyl diphosphate (DMAPP). The action of prenyltransferases then generates higher-order building blocks: geranyl diphosphate (GPP), farsenyl diphosphate (FPP), and geranylgeranyl diphosphate (GGPP), which are the precursors of monoterpenoids (C10), sesquiterpenoids (C15), and diterpenoids (C20), respectively. Condensation of these building blocks gives rise to the precursors of sterols (C30) and carotenoids (C40). The MEP/DOXP pathway is absent in higher animals and fungi, but in green plants the MEP/DOXP and mevalonate pathways co-exist in separate cellular compartments. The MEP/DOXP pathway, operating in the plastids, is responsible for the formation of essential oil monoterpenes and linalyl acetate, some sesquiterpenes, diterpenes, and carotenoids and phytol. The mevalonate pathway, operating in the cytosol, gives rise to triterpenes, sterols, and most sesquiterpenes.

C5 isoprenoid biosynthesis, non-mevalonate pathway (module M00096, partly present):
1) D-Glyceraldehyde 3-phosphate + Pyruvate <=> 1-Deoxy-D-xylulose 5-phosphate. Pyruvate + D-Glyceraldehyde 3-phosphate <=> 1-Deoxy-D-xylulose 5-phosphate + CO2 (R05636, EC 2.2.1.7). Catalysed by 1-deoxy-D-xylulose-5-phosphate synthase: EJN92_13305.
2) 1-Deoxy-D-xylulose 5-phosphate => 2-C-Methyl-D-erythritol 4-phosphate. 2-C-Methyl-D-erythritol 4-phosphate + NADP+ <=> 1-Deoxy-D-xylulose 5-phosphate + NADPH + H+ (R05688, EC 1.1.1.267). Catalysed by 1-deoxy-D-xylulose-5-phosphate reductoisomerase: EJN92_17510.
3) 2-C-Methyl-D-erythritol 4-phosphate => 4-(Cytidine 5'-diphospho)-2-C-methyl-D-erythritol. 2-C-Methyl-D-erythritol 4-phosphate + CTP <=> 4-(Cytidine 5'-diphospho)-2-C-methyl-D-erythritol + Diphosphate (R05633, EC 2.7.7.60). Catalysed by 2-C-methyl-D-erythritol 4-phosphate cytidylyltransferase: EJN92_17940.
4) 4-(Cytidine 5'-diphospho)-2-C-methyl-D-erythritol => 2-Phospho-4-(cytidine 5'-diphospho)-2-C-methyl-D-erythritol. 4-(Cytidine 5'-diphospho)-2-C-methyl-D-erythritol + ATP <=> 2-Phospho-4-(cytidine 5'-diphospho)-2-C-methyl-D-erythritol + ADP (R05634, EC 2.7.1.148). Catalysed by 4-diphosphocytidyl-2-C-methyl-D-erythritol kinase: EJN92_04915.
5) 2-Phospho-4-(cytidine 5'-diphospho)-2-C-methyl-D-erythritol => 2-C-Methyl-D-erythritol 2,4-cyclodiphosphate. 2-Phospho-4-(cytidine 5'-diphospho)-2-C-methyl-D-erythritol <=> 2-C-Methyl-D-erythritol 2,4-cyclodiphosphate + CMP (R05637, EC 4.6.1.12). Catalysed by 2-C-methyl-D-erythritol 2,4-cyclodiphosphate synthase: EJN92_17945.
6) 2-C-Methyl-D-erythritol 2,4-cyclodiphosphate => 1-Hydroxy-2-methyl-2-butenyl 4-diphosphate. 2-C-Methyl-D-erythritol 2,4-cyclodiphosphate + 2 Reduced ferredoxin <=> 1-Hydroxy-2-methyl-2-butenyl 4-diphosphate + H2O + 2 Oxidized ferredoxin (R08689, EC 1.17.7.1). Catalysed by (E)-4-hydroxy-3-methylbut-2-enyl-diphosphate synthase: EJN92_00575. Alternatively: 1-Hydroxy-2-methyl-2-butenyl 4-diphosphate + H2O + Oxidized flavodoxin <=> 2-C-Methyl-D-erythritol 2,4-cyclodiphosphate + Reduced flavodoxin (R10859, EC 1.17.7.3). Catalysed by (E)-4-hydroxy-3-methylbut-2-enyl-diphosphate synthase: EJN92_00575.
7) 1-Hydroxy-2-methyl-2-butenyl 4-diphosphate => Isopentenyl diphosphate. 1-Hydroxy-2-methyl-2-butenyl 4-diphosphate + 2 Reduced ferredoxin + 2 H+ <=> Isopentenyl diphosphate + 2 Oxidized ferredoxin + H2O (R05884, EC 1.17.7.4). Catalysed by 4-hydroxy-3-methylbut-2-en-1-yl diphosphate reductase: EJN92_16575.
8) Isopentenyl diphosphate <=> Dimethylallyl diphosphate. Reaction R01123. No gene is listed for this step.

C10-C20 isoprenoid biosynthesis, bacteria (module M00364, partly present):
1) Dimethylallyl diphosphate + Isopentenyl diphosphate => Geranyl diphosphate. Dimethylallyl diphosphate + Isopentenyl diphosphate <=> Diphosphate + Geranyl diphosphate (R01658, EC 2.5.1.1). Catalysed by farnesyl diphosphate synthase: EJN92_13310.
2) Geranyl diphosphate + Isopentenyl diphosphate => trans,trans-Farnesyl diphosphate. Geranyl diphosphate + Isopentenyl diphosphate <=> Diphosphate + trans,trans-Farnesyl diphosphate (R02003, EC 2.5.1.10). Catalysed by farnesyl diphosphate synthase: EJN92_13310.
3) trans,trans-Farnesyl diphosphate + Isopentenyl diphosphate => Geranylgeranyl diphosphate. Reaction R02061. No gene is listed for this step.

Further reactions:
- Acetyl-CoA <=> Acetoacetyl-CoA. 2 Acetyl-CoA <=> CoA + Acetoacetyl-CoA (R00238, EC 2.3.1.16, 2.3.1.9). Catalysed by acetyl-CoA C-acetyltransferase: EJN92_08310, EJN92_08450, EJN92_11110, EJN92_20135.
- trans-Anhydromevalonate 5-phosphate => Isopentenyl phosphate. trans-Anhydromevalonate 5-phosphate <=> Isopentenyl phosphate + CO2 (R12895, EC 4.1.1.126). Catalysed by flavin prenyltransferase: EJN92_12305.
- 1-Hydroxy-2-methyl-2-butenyl 4-diphosphate => Dimethylallyl diphosphate. Dimethylallyl diphosphate + 2 Oxidized ferredoxin + H2O <=> 1-Hydroxy-2-methyl-2-butenyl 4-diphosphate + 2 Reduced ferredoxin + 2 H+ (R08210, EC 1.17.7.4). Catalysed by 4-hydroxy-3-methylbut-2-en-1-yl diphosphate reductase: EJN92_16575.
- trans,trans-Farnesyl diphosphate => di-trans,poly-cis-Undecaprenyl diphosphate. trans,trans-Farnesyl diphosphate + 8 Isopentenyl diphosphate <=> di-trans,poly-cis-Undecaprenyl diphosphate + 8 Diphosphate (R06447, EC 2.5.1.31). Catalysed by undecaprenyl diphosphate synthase: uppS (EJN92_17500).
- trans,trans-Farnesyl diphosphate => all-trans-Octaprenyl diphosphate. trans,trans-Farnesyl diphosphate + 5 Isopentenyl diphosphate <=> all-trans-Octaprenyl diphosphate + 5 Diphosphate (R09248, EC 2.5.1.90). Catalysed by octaprenyl-diphosphate synthase: EJN92_13635.
- S-Farnesyl protein => Protein C-terminal S-farnesyl-L-cysteine. S-Farnesyl protein + H2O <=> Protein C-terminal S-farnesyl-L-cysteine + Peptide (R09845, EC 3.4.24.84). Catalysed by STE24 endopeptidase: EJN92_21200.

Compounds on the reference map, across all species:
Pyruvate; Acetyl-CoA; D-Glyceraldehyde 3-phosphate; Isopentenyl diphosphate; Dimethylallyl diphosphate; Acetoacetyl-CoA; Geranyl diphosphate; Geranylgeranyl diphosphate; (S)-3-Hydroxy-3-methylglutaryl-CoA; (R)-Mevalonate; trans,trans-Farnesyl diphosphate; (R)-5-Phosphomevalonate; (2E,6E)-Farnesol; (R)-5-Diphosphomevalonate; all-trans-Hexaprenyl diphosphate; cis-1,4-Polyisoprene; 2-trans,6-trans-Farnesal; all-trans-Nonaprenyl diphosphate; all-trans-Octaprenyl diphosphate; all-trans-Heptaprenyl diphosphate; Protein C-terminal S-farnesyl-L-cysteine; di-trans,poly-cis-Undecaprenyl diphosphate; Protein C-terminal S-farnesyl-L-cysteine methyl ester; Phytyl diphosphate; ditrans,polycis-Polyprenyl diphosphate; Polyprenol; 2-C-Methyl-D-erythritol 4-phosphate; 4-(Cytidine 5'-diphospho)-2-C-methyl-D-erythritol; 2-Phospho-4-(cytidine 5'-diphospho)-2-C-methyl-D-erythritol; 1-Deoxy-D-xylulose 5-phosphate; 2-C-Methyl-D-erythritol 2,4-cyclodiphosphate; 1-Hydroxy-2-methyl-2-butenyl 4-diphosphate; Isoprene; 2-cis,6-trans-Farnesyl diphosphate; all-trans-Decaprenyl diphosphate; trans,octacis-Decaprenyl diphosphate; Farnesylcysteine; 2-cis,6-cis-Farnesyl diphosphate; tritrans,heptacis-Undecaprenyl diphosphate; trans,polycis-Polyprenyl diphosphate; S-Farnesyl protein; trans,trans-Farnesyl phosphate; Isopentenyl phosphate; (R)-Mevalonate 3-phosphate; (R)-Mevalonate 3,5-bisphosphate; trans-Anhydromevalonate 5-phosphate

Related pathways:
- Glycolysis / Gluconeogenesis; Ubiquinone and other terpenoid-quinone biosynthesis; Cysteine and methionine metabolism; Carotenoid biosynthesis
